Methane metabolism - Sinorhizobium sp. CCBAU 05631
KEGG pathway sino00680
Organism: Sinorhizobium sp. CCBAU 05631 (Prokaryotes > Bacteria > Alphaproteobacteria > Sinorhizobium)
The steps and any description are KEGG's general ones. This genome's genes are matched to them by orthology.
Class: Metabolism > Energy metabolism

Methane is metabolized principally by methanotrophs and methanogens in the global carbon cycle. Methanotrophs consume methane as the only source of carbon, while methanogens produce methane as a metabolic byproduct. Methylotrophs, which are microorganisms that can obtain energy for growth by oxidizing one-carbon compounds, such as methanol and methane, are situated between methanotrophs and methanogens. Methanogens can obtain energy for growth by converting a limited number of substrates to methane under anaerobic conditions. Three types of methanogenic pathways are known: CO2 to methane, methanol to methane, and acetate to methane. Methanogens use 2-mercaptoethanesulfonate (CoM; coenzyme M) as the terminal methyl carrier in methanogenesis and have four enzymes for CoM biosynthesis. Coenzyme B-Coenzyme M heterodisulfide reductase (Hdr), requiring for the final reaction steps of methanogenic pathway, is divided into two types: cytoplasmic HdrABC in most methanogens and membrane-bound HdrED in Methanosarcina species. In methanotrophs and methyltrophs methane is oxidized to form formaldehyde, which is at the diverging point for further oxidation to CO2 for energy source and assimilation for biosynthesis. There are three pathways that convert formaldehyde to C2 or C3 compounds: serine pathway, ribulose monophosphate pathway, and xylulose monophosphate pathway. The first two pathways are found in prokaryotes and the third is found in yeast. As a special case of methylotrophs, various amines can be used as carbon sources in trimethylamine metabolism.

[Serine biosynthesis, glycerate-3P => serine (module M00020, complete in this genome)]
(1) 3-Phospho-D-glycerate => 3-Phosphonooxypyruvate. 3-Phospho-D-glycerate + NAD+ <=> 3-Phosphonooxypyruvate + NADH + H+ (R01513, EC 1.1.1.95). Catalysed by D-3-phosphoglycerate dehydrogenase / 2-oxoglutarate reductase: SS05631_b52710, SS05631_b56390, SS05631_c31740.
(2) 3-Phosphonooxypyruvate => O-Phospho-L-serine. O-Phospho-L-serine + 2-Oxoglutarate <=> 3-Phosphonooxypyruvate + L-Glutamate (R04173, EC 2.6.1.52). Catalysed by phosphoserine aminotransferase: SS05631_c31750.
(3) O-Phospho-L-serine => L-Serine. O-Phospho-L-serine + H2O <=> L-Serine + Orthophosphate (R00582, EC 3.1.3.3). Catalysed by phosphoserine phosphatase: SS05631_c21820.

[Formaldehyde assimilation, serine pathway (module M00346, partly present)]
(1) Glycine => L-Serine. 5,10-Methylenetetrahydrofolate + Glycine + H2O <=> Tetrahydrofolate + L-Serine (R00945, EC 2.1.2.1). Catalysed by glycine hydroxymethyltransferase: SS05631_c09480.
(2) L-Serine => Hydroxypyruvate. L-Serine + Glyoxylate <=> Hydroxypyruvate + Glycine (R00588, EC 2.6.1.45). Catalysed by alanine-glyoxylate transaminase / serine-glyoxylate transaminase / serine-pyruvate transaminase: SS05631_b61300.
(3) Hydroxypyruvate => D-Glycerate. Reaction R01388. No gene is listed for this step.
(4) D-Glycerate => 2-Phospho-D-glycerate. D-Glycerate + ATP <=> 2-Phospho-D-glycerate + ADP (R08572, EC 2.7.1.165). Catalysed by glycerate 2-kinase: SS05631_b54300, SS05631_c37300.
(5) 2-Phospho-D-glycerate <=> Phosphoenolpyruvate. 2-Phospho-D-glycerate <=> Phosphoenolpyruvate + H2O (R00658, EC 4.2.1.11). Catalysed by enolase 1/2/3: SS05631_c12240.
(6) Phosphoenolpyruvate => Oxaloacetate. Reaction R00345. No gene is listed for this step.
(7) Oxaloacetate => (S)-Malate. (S)-Malate + NAD+ <=> Oxaloacetate + NADH + H+ (R00342, EC 1.1.1.37). Catalysed by malate dehydrogenase: SS05631_c35000.
(8) (S)-Malate => L-Malyl-CoA. ATP + (S)-Malate + CoA <=> ADP + Orthophosphate + L-Malyl-CoA (R01256, EC 6.2.1.9). Catalysed by malate-CoA ligase subunit alpha: SS05631_b61270; malate-CoA ligase subunit beta: SS05631_b61280.
(9) L-Malyl-CoA => Glyoxylate. L-Malyl-CoA <=> Acetyl-CoA + Glyoxylate (R00473, EC 4.1.3.24). Catalysed by malyl-CoA/(S)-citramalyl-CoA lyase: SS05631_b61290.
(10) Glyoxylate => Glycine. Reaction R00588 (SS05631_b61300), as in step 2 of module M00346.

[Further reactions]
- Acetate <=> Acetyl phosphate. ATP + Acetate <=> ADP + Acetyl phosphate (R00315, EC 2.7.2.1). Catalysed by acetate kinase: SS05631_c17050, SS05631_c20890.
- Acetyl phosphate <=> Acetyl-CoA. Acetyl-CoA + Orthophosphate <=> CoA + Acetyl phosphate (R00230, EC 2.3.1.8). Catalysed by phosphate acetyltransferase: SS05631_c20880.
- Acetate <=> Acetyl-CoA. ATP + Acetate + CoA <=> AMP + Diphosphate + Acetyl-CoA (R00235, EC 6.2.1.1). Catalysed by acetyl-CoA synthetase: SS05631_c30100, SS05631_c37500.
- (2R)-3-Sulfolactate => 3-Sulfopyruvate. (2R)-3-Sulfolactate + NAD+ <=> 3-Sulfopyruvate + NADH + H+ (R07136, EC 1.1.1.37). Catalysed by malate dehydrogenase: SS05631_c35000.
- Trimethylamine => 2-(Methylthio)ethanesulfonate. Trimethylamine + Coenzyme M <=> 2-(Methylthio)ethanesulfonate + Dimethylamine (R09124, EC 2.1.1.250). Catalysed by trimethylamine---corrinoid protein Co-methyltransferase: SS05631_c05230, SS05631_c20040, SS05631_c23290.
- Glycerone phosphate <=> D-Fructose 1,6-bisphosphate. D-Fructose 1,6-bisphosphate <=> Glycerone phosphate + D-Glyceraldehyde 3-phosphate (R01068, EC 4.1.2.13). Catalysed by fructose-bisphosphate aldolase, class I: SS05631_c32180; fructose-bisphosphate aldolase, class II: SS05631_b58230.
- Methanol => Formaldehyde. Methanol + 2 Ferricytochrome cL <=> Formaldehyde + 2 Ferrocytochrome cL + 2 H+ (R01146, EC 1.1.2.10). Catalysed by lanthanide-dependent methanol dehydrogenase: SS05631_c38640.
- L-Serine => 5,10-Methylenetetrahydromethanopterin. L-Serine + 5,6,7,8-Tetrahydromethanopterin <=> 5,10-Methylenetetrahydromethanopterin + Glycine + H2O (R09099, EC 2.1.2.1). Catalysed by glycine hydroxymethyltransferase: SS05631_c09480.
- 2-Phospho-D-glycerate <=> 3-Phospho-D-glycerate (R01518, EC 5.4.2.11). Catalysed by 2,3-bisphosphoglycerate-dependent phosphoglycerate mutase: SS05631_c39200.
- Formate => CO2. Formate + NAD+ <=> H+ + CO2 + NADH (R00519, EC 1.17.1.9). Catalysed by formate dehydrogenase major subunit: SS05631_c34550; formate dehydrogenase iron-sulfur subunit: SS05631_c34560; formate dehydrogenase subunit delta: SS05631_c34530; formate dehydrogenase subunit gamma: SS05631_c34570.
- Formaldehyde <=> S-(Hydroxymethyl)glutathione. Glutathione + Formaldehyde <=> S-(Hydroxymethyl)glutathione (R06982, EC 4.4.1.22). Catalysed by S-(hydroxymethyl)glutathione synthase: SS05631_c38600.
- S-(Hydroxymethyl)glutathione => S-Formylglutathione. S-(Hydroxymethyl)glutathione + NAD+ <=> S-Formylglutathione + NADH + H+ (R06983, EC 1.1.1.284). Catalysed by S-(hydroxymethyl)glutathione dehydrogenase / alcohol dehydrogenase: SS05631_c04040, SS05631_c11660, SS05631_c38610.
- S-Formylglutathione => Formate. S-Formylglutathione + H2O <=> Formate + Glutathione (R00527, EC 3.1.2.12). Catalysed by S-formylglutathione hydrolase: SS05631_c11630.

[Compounds on the reference map, across all species]
CO2; Pyruvate; Acetyl-CoA; Acetate; Oxaloacetate; Glycine; Glyoxylate; Formate; L-Serine; Formaldehyde; Phosphoenolpyruvate; L-Tyrosine; D-Fructose 6-phosphate; Tetrahydrofolate; Glycerone phosphate; D-Glyceraldehyde 3-phosphate; Methanol; 5,10-Methylenetetrahydrofolate; (S)-Malate; Hydroxypyruvate; Glycerone; 3-Phospho-D-glycerate; D-Ribulose 5-phosphate; Methylamine; Acetyl phosphate; D-Xylulose 5-phosphate; CO; D-Glycerate; 2-Oxoadipate; D-Fructose 1,6-bisphosphate; Tyramine; Dimethylamine; Trimethylamine; Sulfoacetaldehyde; 2-Phospho-D-glycerate; Methanofuran; Coenzyme F420; Formylmethanofuran; O-Phospho-L-serine; S-Formylglutathione; N-Methyl-L-glutamate; Reduced coenzyme F420; Trimethylamine N-oxide; 5,6,7,8-Tetrahydromethanopterin; 5-Formyl-5,6,7,8-tetrahydromethanopterin; Methane; 3-Phosphonooxypyruvate; Coenzyme M; 2-(Methylthio)ethanesulfonate; 5,10-Methenyltetrahydromethanopterin; L-Malyl-CoA; 5,10-Methylenetetrahydromethanopterin; 5-Methyl-5,6,7,8-tetrahydromethanopterin; Coenzyme B; 5-Amino-6-(1-D-ribitylamino)uracil; Coenzyme M 7-mercaptoheptanoylthreonine-phosphate heterodisulfide; 3-Sulfopyruvate; D-arabino-Hex-3-ulose 6-phosphate; (2R)-O-Phospho-3-sulfolactate; (2R)-3-Sulfolactate; S-(Hydroxymethyl)glutathione; (R)-(Homo)2-citrate; 2-Oxopimelate; 2-Oxosuberate; 7-Oxoheptanoic acid; 7-Mercaptoheptanoic acid; 7-Mercaptoheptanoylthreonine; (-)-threo-Iso(homo)2-citrate; (R)-(Homo)3-citrate; (-)-threo-Iso(homo)3-citrate; 5-Methyl-H4SPT; Tetrahydrosarcinapterin; Coenzyme F420-3; Coenzyme F420-1; Coenzyme F420-0; 7,8-Didemethyl-8-hydroxy-5-deazariboflavin; (2S)-Lactyl-2-diphospho-5'-guanosine; (2S)-2-Phospholactate; cis-(Homo)2-aconitate; cis-(Homo)3-aconitate; gamma-Glutamyltyramine; (5-Formylfuran-3-yl)methyl phosphate; [5-(Aminomethyl)furan-3-yl]methyl phosphate; [5-(Aminomethyl)furan-3-yl]methyl diphosphate; (4-{4-[2-(gamma-L-Glutamylamino)ethyl]phenoxymethyl}furan-2-yl)methanamine; 5-Amino-5-(4-hydroxybenzyl)-6-(D-ribitylimino)-5,6-dihydrouracil; Dehydro coenzyme F420-0; Enolpyruvoyl-2-diphospho-5'-guanosine

[Modules complete in this genome]
- Serine biosynthesis, glycerate-3P => serine (M00020)

[Related pathways]
- Glycolysis / Gluconeogenesis; Pentose phosphate pathway; Glycine, serine and threonine metabolism; Lysine biosynthesis; Glyoxylate and dicarboxylate metabolism; Other carbon fixation pathways; Riboflavin metabolism; Folate biosynthesis; Nitrogen metabolism; Sulfur metabolism
